Organism: Coffea canephora
Source: MapMan bin assignment (PLAZA 5.0)

Genes assigned to this bin (1):
- Cc01_g15510

MapMan bin: Coenzyme metabolism > iron-sulfur cluster assembly machinery > mitochondrial ISC system > export machinery > transport protein (ATM)
Identifier: 7.11.2.3.1
Parent bin: Coenzyme metabolism > iron-sulfur cluster assembly machinery > mitochondrial ISC system > export machinery
